# Cell wall organisation > cellulose > cellulose-hemicellulose network assembly > regulatory protein (CTL)

Organism: Manihot esculenta
Source: MapMan bin assignment (MapMan store resource 540)

Genes assigned to this bin (2):
- manes.05g195100
- LOC110601114 (chitinase-like protein 2)

Identifier: 21.1.2.1
Parent bin: Cell wall organisation > cellulose > cellulose-hemicellulose network assembly
